Folate biosynthesis - Tympanuchus pallidicinctus (lesser prairie-chicken)
KEGG pathway tpai00790
Organism: Tympanuchus pallidicinctus (lesser prairie-chicken) (Eukaryotes > Animals > Birds > Galliformes)
Projected from a reference pathway through KEGG orthologs, so not all of it need apply to this organism.
Class: Metabolism > Metabolism of cofactors and vitamins

Tetrahydrobiopterin biosynthesis, GTP => BH4 (module M00842, complete in this genome)
Step 1: GTP => Formamidopyrimidine nucleoside triphosphate. GTP + H2O <=> Formamidopyrimidine nucleoside triphosphate (R00428, EC 3.5.4.16). Catalysed by GTP cyclohydrolase IA: GCH1 (128087242).
Step 2: Formamidopyrimidine nucleoside triphosphate => 2,5-Diaminopyrimidine nucleoside triphosphate. Formamidopyrimidine nucleoside triphosphate + H2O <=> 2,5-Diaminopyrimidine nucleoside triphosphate + Formate (R05046, EC 3.5.4.16). Catalysed by GTP cyclohydrolase IA: GCH1.
Step 3: 2,5-Diaminopyrimidine nucleoside triphosphate <=> 2,5-Diamino-6-(5'-triphosphoryl-3',4'-trihydroxy-2'-oxopentyl)-amino-4-oxopyrimidine (R05048, EC 3.5.4.16). Catalysed by GTP cyclohydrolase IA: GCH1.
Step 4: 2,5-Diamino-6-(5'-triphosphoryl-3',4'-trihydroxy-2'-oxopentyl)-amino-4-oxopyrimidine => 7,8-Dihydroneopterin 3'-triphosphate. 7,8-Dihydroneopterin 3'-triphosphate + H2O <=> 2,5-Diamino-6-(5'-triphosphoryl-3',4'-trihydroxy-2'-oxopentyl)-amino-4-oxopyrimidine (R04639, EC 3.5.4.16). Catalysed by GTP cyclohydrolase IA: GCH1.
Step 5: 7,8-Dihydroneopterin 3'-triphosphate => 6-Pyruvoyltetrahydropterin. 7,8-Dihydroneopterin 3'-triphosphate <=> 6-Pyruvoyltetrahydropterin + Triphosphate (R04286, EC 4.2.3.12). Catalysed by 6-pyruvoyltetrahydropterin/6-carboxytetrahydropterin synthase: PTS (128087608).
Step 6: 6-Pyruvoyltetrahydropterin => Tetrahydrobiopterin. Tetrahydrobiopterin + 2 NADP+ <=> 6-Pyruvoyltetrahydropterin + 2 NADPH + 2 H+ (R08208, EC 1.1.1.153). Catalysed by sepiapterin reductase: SPR (128080052).

Molybdenum cofactor biosynthesis, GTP => molybdenum cofactor (module M00880, complete in this genome)
Step 1: GTP => (8S)-3',8-Cyclo-7,8-dihydroguanosine 5'-triphosphate. GTP + S-Adenosyl-L-methionine + Reduced acceptor <=> (8S)-3',8-Cyclo-7,8-dihydroguanosine 5'-triphosphate + 5'-Deoxyadenosine + L-Methionine + Acceptor (R09394, EC 4.1.99.22). Catalysed by GTP 3',8-cyclase / cyclic pyranopterin monophosphate synthase: MOCS1 (128080732).
Step 2: (8S)-3',8-Cyclo-7,8-dihydroguanosine 5'-triphosphate => Precursor Z. (8S)-3',8-Cyclo-7,8-dihydroguanosine 5'-triphosphate + H2O <=> Precursor Z + Diphosphate (R11372, EC 4.6.1.17). Catalysed by GTP 3',8-cyclase / cyclic pyranopterin monophosphate synthase: MOCS1.
Step 3: Precursor Z => Molybdopterin. Precursor Z + 2 Thiocarboxy-[sulfur-carrier protein] <=> Molybdopterin + 2 Sulfur-carrier protein (R09395, EC 2.8.1.12). Catalysed by molybdopterin synthase catalytic subunit: 128074419.
Step 4: Molybdopterin => Adenylated molybdopterin. ATP + Molybdopterin <=> Diphosphate + Adenylated molybdopterin (R09726, EC 2.7.7.75). Catalysed by gephyrin: GPHN (128086493).
Step 5: Adenylated molybdopterin => Molybdoenzyme molybdenum cofactor. Adenylated molybdopterin + Molybdate <=> Molybdoenzyme molybdenum cofactor + AMP + H2O (R09735, EC 2.10.1.1). Catalysed by gephyrin: GPHN.

Tetrahydrofolate biosynthesis, GTP => THF (module M00126, partly present)
Step 1: GTP => Formamidopyrimidine nucleoside triphosphate. Reaction R00428 (GCH1), as in step 1 of module M00842.
Step 2: Formamidopyrimidine nucleoside triphosphate => 2,5-Diaminopyrimidine nucleoside triphosphate. Reaction R05046 (GCH1), as in step 2 of module M00842.
Step 3: 2,5-Diaminopyrimidine nucleoside triphosphate => 2,5-Diamino-6-(5'-triphosphoryl-3',4'-trihydroxy-2'-oxopentyl)-amino-4-oxopyrimidine. Reaction R05048 (GCH1), as in step 3 of module M00842.
Step 4: 2,5-Diamino-6-(5'-triphosphoryl-3',4'-trihydroxy-2'-oxopentyl)-amino-4-oxopyrimidine => 7,8-Dihydroneopterin 3'-triphosphate. Reaction R04639 (GCH1), as in step 4 of module M00842.
Step 5: 7,8-Dihydroneopterin 3'-triphosphate => Dihydroneopterin phosphate. Reaction R04638. No gene is listed for this step.
Step 6: Dihydroneopterin phosphate => 7,8-Dihydroneopterin. Reaction R04621. No gene is listed for this step.
  Alternative to steps 5-6: 7,8-Dihydroneopterin 3'-triphosphate => 7,8-Dihydroneopterin. 7,8-Dihydroneopterin 3'-triphosphate + 3 H2O <=> 7,8-Dihydroneopterin + 3 Orthophosphate (R04620, EC 3.1.3.1). Catalysed by alkaline phosphatase: 128082611, 128082630, ALPL (128084961).
Step 7: 7,8-Dihydroneopterin => 6-(Hydroxymethyl)-7,8-dihydropterin. Reaction R03504. No gene is listed for this step.
Step 8: 6-(Hydroxymethyl)-7,8-dihydropterin => 6-Hydroxymethyl-7,8-dihydropterin diphosphate. Reaction R03503. No gene is listed for this step.
Step 9: From the product of step 7: 6-(Hydroxymethyl)-7,8-dihydropterin => Dihydropteroate. Reaction R03066. No gene is listed for this step.
Step 10: From the product of step 8: 6-Hydroxymethyl-7,8-dihydropterin diphosphate => Dihydropteroate. Reaction R03067. No gene is listed for this step.
Step 11: Dihydropteroate => Dihydrofolate. ATP + Dihydropteroate + L-Glutamate <=> ADP + Orthophosphate + Dihydrofolate (R02237, EC 6.3.2.17). Catalysed by folylpolyglutamate synthase: FPGS (128073039).
Step 12: Dihydrofolate <=> Tetrahydrofolate. Tetrahydrofolate + NAD+ <=> Dihydrofolate + NADH + H+ (R00936, EC 1.5.1.3). Catalysed by dihydrofolate reductase: DHFR (128089352). Alternatively: Tetrahydrofolate + NADP+ <=> Dihydrofolate + NADPH + H+ (R00939, EC 1.5.1.3). Catalysed by dihydrofolate reductase: DHFR.

Further reactions
  7,8-Dihydroneopterin 3'-triphosphate => 6-Carboxy-5,6,7,8-tetrahydropterin. 7,8-Dihydroneopterin 3'-triphosphate + H2O <=> 6-Carboxy-5,6,7,8-tetrahydropterin + Acetaldehyde + Triphosphate (R09959, EC 4.1.2.50). Catalysed by 6-pyruvoyltetrahydropterin/6-carboxytetrahydropterin synthase: PTS.
  Dihydrofolate <=> Folate. Dihydrofolate + NAD+ <=> Folate + NADH + H+ (R02235, EC 1.5.1.3). Catalysed by dihydrofolate reductase: DHFR.
  Folate => Tetrahydrofolate. Tetrahydrofolate + 2 NAD+ <=> Folate + 2 NADH + 2 H+ (R00937, EC 1.5.1.3). Catalysed by dihydrofolate reductase: DHFR.
  Tetrahydrofolate <=> THF-L-glutamate. ATP + Tetrahydrofolate + L-Glutamate <=> ADP + Orthophosphate + THF-L-glutamate (R00942, EC 6.3.2.17). Catalysed by folylpolyglutamate synthase: FPGS.
  Folate => Tetrahydrofolate. Tetrahydrofolate + 2 NADP+ <=> Folate + 2 NADPH + 2 H+ (R00940, EC 1.5.1.3). Catalysed by dihydrofolate reductase: DHFR.
  Dihydrofolate <=> Folate. Dihydrofolate + NADP+ <=> Folate + NADPH + H+ (R02236, EC 1.5.1.3). Catalysed by dihydrofolate reductase: DHFR.
  6-Pyruvoyltetrahydropterin => 6-Lactoyl-5,6,7,8-tetrahydropterin. 6-Lactoyl-5,6,7,8-tetrahydropterin + NADP+ <=> 6-Pyruvoyltetrahydropterin + NADPH + H+ (R04285, EC 1.1.1.184, 1.1.1.21). Catalysed by aldehyde reductase: 128073175, 128073366, 128073368, 128073369; carbonyl reductase 1: CBR1 (128076389).
  6-Lactoyl-5,6,7,8-tetrahydropterin => Tetrahydrobiopterin. Tetrahydrobiopterin + NADP+ <=> 6-Lactoyl-5,6,7,8-tetrahydropterin + NADPH + H+ (R01813, EC 1.1.1.153). Catalysed by sepiapterin reductase: SPR.
  Tetrahydrobiopterin => 4a-Hydroxytetrahydrobiopterin. L-Phenylalanine + Tetrahydrobiopterin + Oxygen <=> L-Tyrosine + 4a-Hydroxytetrahydrobiopterin (R07211, EC 1.14.16.1). Catalysed by phenylalanine-4-hydroxylase: PAH (128073289).
  4a-Hydroxytetrahydrobiopterin => Dihydrobiopterin. 4a-Hydroxytetrahydrobiopterin <=> Dihydrobiopterin + H2O (R04734, EC 4.2.1.96). Catalysed by 4a-hydroxytetrahydrobiopterin dehydratase: PCBD2 (128084104).
  Dihydrobiopterin <=> Tetrahydrobiopterin. Dihydrobiopterin + NADH + H+ <=> Tetrahydrobiopterin + NAD+ (R01793, EC 1.5.1.34). Catalysed by dihydropteridine reductase: QDPR (128080267).
  Tetrahydrobiopterin => 4a-Hydroxytetrahydrobiopterin. L-Tyrosine + Tetrahydrobiopterin + Oxygen <=> 3,4-Dihydroxy-L-phenylalanine + 4a-Hydroxytetrahydrobiopterin (R07212, EC 1.14.16.2). Catalysed by tyrosine 3-monooxygenase: 128073251, TH (128086190).
  Tetrahydrobiopterin => 4a-Hydroxytetrahydrobiopterin. L-Tryptophan + Tetrahydrobiopterin + Oxygen <=> 5-Hydroxy-L-tryptophan + 4a-Hydroxytetrahydrobiopterin (R07213, EC 1.14.16.4). Catalysed by tryptophan 5-monooxygenase: TPH2 (128073769), TPH1 (128087405).
  Dihydrobiopterin <=> Tetrahydrobiopterin. Dihydrobiopterin + NADPH + H+ <=> Tetrahydrobiopterin + NADP+ (R01794, EC 1.5.1.34). Catalysed by dihydropteridine reductase: QDPR.
  7,8-Dihydrobiopterin => Tetrahydrobiopterin. Tetrahydrobiopterin + NADP+ <=> 7,8-Dihydrobiopterin + NADPH + H+ (R11765, EC 1.5.1.3). Catalysed by dihydrofolate reductase: DHFR.
  Sepiapterin => 7,8-Dihydrobiopterin. 7,8-Dihydrobiopterin + NADP+ <=> Sepiapterin + NADPH + H+ (R02975, EC 1.1.1.153, 1.1.1.184). Catalysed by sepiapterin reductase: SPR; carbonyl reductase 1: CBR1.
  6-Pyruvoyltetrahydropterin => 6-(1'-Hydroxy-2'-oxopropyl)-tetrahydropterin. 6-(1'-Hydroxy-2'-oxopropyl)-tetrahydropterin + NADP+ <=> 6-Pyruvoyltetrahydropterin + NADPH + H+ (R11763, EC 1.1.1.153). Catalysed by sepiapterin reductase: SPR.
  6-(1'-Hydroxy-2'-oxopropyl)-tetrahydropterin => Tetrahydrobiopterin. Tetrahydrobiopterin + NADP+ <=> 6-(1'-Hydroxy-2'-oxopropyl)-tetrahydropterin + NADPH + H+ (R11764, EC 1.1.1.21). Catalysed by aldehyde reductase: 128073175, 128073366, 128073368, 128073369.
  Molybdoenzyme molybdenum cofactor => Thio-molybdenum cofactor. Molybdoenzyme molybdenum cofactor + L-Cysteine + Reduced acceptor + H+ <=> Thio-molybdenum cofactor + L-Alanine + H2O + Acceptor (R11583, EC 2.8.1.9). Catalysed by molybdenum cofactor sulfurtransferase: MOCOS (128091213).
  THF-polyglutamate <=> THF-polyglutamate. ATP + THF-polyglutamate(n) + L-Glutamate <=> ADP + Orthophosphate + THF-polyglutamate(n+1) (R04241, EC 6.3.2.17). Catalysed by folylpolyglutamate synthase: FPGS.
  THF-polyglutamate => Tetrahydrofolate. THF-polyglutamate + (n-1) H2O <=> Tetrahydrofolate + (n-1) L-Glutamate (R04242, EC 3.4.19.9). Catalysed by gamma-glutamyl hydrolase: GGH (128091393).

Modules complete in this genome
  Tetrahydrobiopterin biosynthesis, GTP => BH4 (M00842)
  Molybdenum cofactor biosynthesis, GTP => molybdenum cofactor (M00880)
